Organism: Marinirhabdus gelatinilytica. Proteins placed by automatic annotation (unreviewed entries).

Member: glycine hydroxymethyltransferase (EC 2.1.2.1). Genes: glyA (C8D94_103265, A0A370QBR2)
  (6R)-5,10-methylene-5,6,7,8-tetrahydrofolate + glycine + H2O = (6S)-5,6,7,8-tetrahydrofolate + L-serine [RHEA:15481]
Member: methylenetetrahydrofolate reductase (NADH) (EC 1.5.1.54); methylenetetrahydrofolate reductase [NAD(P)H] (EC 1.5.1.20). Genes: C8D94_1011136 (A0A370QMJ1)
  (6S)-5-methyl-5,6,7,8-tetrahydrofolate + NAD(+) = (6R)-5,10-methylene-5,6,7,8-tetrahydrofolate + NADH + H(+) [RHEA:19821]
Member: methenyltetrahydrofolate cyclohydrolase (EC 3.5.4.9); methylenetetrahydrofolate dehydrogenase (NADP(+)) (EC 1.5.1.5). Genes: folD (C8D94_1011214, A0A370QLS7)
  (6R)-5,10-methenyltetrahydrofolate + H2O = (6R)-10-formyltetrahydrofolate + H(+) [RHEA:23700]
  (6R)-5,10-methylene-5,6,7,8-tetrahydrofolate + NADP(+) = (6R)-5,10-methenyltetrahydrofolate + NADPH [RHEA:22812]

Pathway: tetrahydrofolate interconversion (one-carbon metabolism) in Marinirhabdus gelatinilytica.
